One subsystem of AGORA2 Cloacibacillus evryensis DSM 19522, a genome-scale metabolic model of Cloacibacillus evryensis DSM 19522, version 2.01: 14 reactions and 16 genes.

- S-Adenosyl-L-homocysteine + H2O <=> Adenosine + L-homocysteine in the cytosol. Adenosylhomocysteinase (EC 3.3.1.1), encoded by g.216301.CDS.1663.
- O-Acetyl-L-homoserine + Reduced thioredoxin + thiosulfate(2-) <=> Acetate + H+ + L-homocysteine + Sulfite + Oxidized thioredoxin in the cytosol. O-Acetyl-L-homoserine acetate-lyase (EC 2.5.1.49), encoded by g.216301.CDS.3266 or g.216301.CDS.2161.
- O-Acetyl-L-serine + Reduced thioredoxin + thiosulfate(2-) <=> Acetate + L-cysteine + H+ + Sulfite + Oxidized thioredoxin in the cytosol. cysteine synthase (Thiosulfate) (EC 2.5.1.47), encoded by g.216301.CDS.1453.
- L-Methionine Sulfoxide + Reduced thioredoxin <=> H2O + L-methionine + Oxidized thioredoxin in the cytosol. L-methionine-S-oxide reductase, reversible (EC 1.8.4.13, 1.8.4.14), encoded by g.216301.CDS.2874.
- ATP + H2O + L-methionine => S-Adenosyl-L-methionine + phosphate + Diphosphate in the cytosol. Methionine Adenosyltransferase (EC 2.5.1.6), encoded by g.216301.CDS.1572.
- 5-Methyltetrahydrofolate + L-homocysteine => H+ + L-methionine + 5,6,7,8-Tetrahydrofolate in the cytosol. Methionine Synthase (EC 2.1.1.13), encoded by g.216301.CDS.2093 or g.216301.CDS.2187.
- Acetyl-CoA + L-homoserine <=> O-Acetyl-L-homoserine + CoA in the cytosol. homoserine O-trans-acetylase (EC 2.3.1.31), encoded by g.216301.CDS.3218.
- O-Acetyl-L-homoserine + Hydrogen sulfide => Acetate + H+ + L-homocysteine in the cytosol. O-acetylhomoserine (thiol)-lyase (EC 2.5.1.49), encoded by g.216301.CDS.3266 or g.216301.CDS.2161.
- L-homoserine + Succinyl-CoA => CoA + O-Succinyl-L-homoserine in the cytosol. homoserine O-succinyltransferase (EC 2.3.1.46), encoded by g.216301.CDS.2334.
- Hydrogen sulfide + O-Succinyl-L-homoserine => H+ + L-homocysteine + Succinate in the cytosol. O-succinylhomoserine lyase (H2S), irreversible (EC 4.2.99.9), encoded by g.216301.CDS.2161 or g.216301.CDS.3266.
- hydrogen cyanide + 3-mercaptopyruvate => H+ + Pyruvate + thiocyanate in the cytosol. 3-Mercaptopyruvate Sulfurtransferase (EC 2.8.1.2), encoded by g.216301.CDS.2847.
- Acetyl-CoA + L-serine => O-Acetyl-L-serine + CoA in the cytosol. Serine acetyltransferase (EC 2.3.1.30), encoded by g.216301.CDS.2970.
- O-Acetyl-L-serine + Hydrogen sulfide => Acetate + L-cysteine + H+ in the cytosol. cysteine synthase (EC 2.5.1.47), encoded by g.216301.CDS.1453.
- L-serine => Ammonium + Pyruvate in the cytosol. L-Serine Ammonia-Lyase Ec:4.3.1.17, encoded by g.216301.CDS.2921 or (g.216301.CDS.2922 and (g.216301.CDS.2019 or g.216301.CDS.1103)).

Subsystem: Methionine and cysteine metabolism